S-adenosyl-L-methionine biosynthesis in Cristinia sonorae

Class: Amino-acid biosynthesis. Proteins placed by automatic annotation (unreviewed entries).

Sub-pathway: S-adenosyl-L-methionine from L-methionine
Step 1 of 1: methionine adenosyltransferase (EC 2.5.1.6). Genes: BXZ70DRAFT_885006 (A0A8K0XUG2)
  L-methionine + ATP + H2O = S-adenosyl-L-methionine + phosphate + diphosphate [RHEA:21080]

Not placed at a step:
Other members. Genes: BXZ70DRAFT_570908 (A0A8K0UGF3)
